# Cell cycle organisation > mitosis and meiosis > metaphase to anaphase transition > Anaphase-Promoting Complex/Cyclosome (APC/C)-dependent ubiquitination > activator protein (CDC20)

Organism: Oryza sativa Kitaake
Source: MapMan bin assignment (PLAZA 5.0)

Genes assigned to this bin (3):
- OsKitaake04g248600
- OsKitaake09g016300
- OsKitaake02g298700

Identifier: 13.3.3.1.4
Parent bin: Cell cycle organisation > mitosis and meiosis > metaphase to anaphase transition > Anaphase-Promoting Complex/Cyclosome (APC/C)-dependent ubiquitination
